A KEGG organism pathway
Organism: Keratinibaculum paraultunense (Prokaryotes > Bacteria > other Bacillota > Keratinibaculum)
Projected from a reference pathway through KEGG orthologs, so not all of it need apply to this organism.

Reaction sequence 1
(1) Glycine + Lipoylprotein <=> [Protein]-S8-aminomethyldihydrolipoyllysine + CO2 (R03425, EC 1.4.4.2). Catalysed by glycine cleavage system P protein (glycine dehydrogenase) subunit 1: gcvPA (JL105_09315); glycine cleavage system P protein (glycine dehydrogenase) subunit 2: gcvPB (JL105_09310).
(2) [Protein]-S8-aminomethyldihydrolipoyllysine + Tetrahydrofolate <=> Dihydrolipoylprotein + 5,10-Methylenetetrahydrofolate + Ammonia (R04125, EC 2.1.2.10). Catalysed by glycine cleavage system T protein (aminomethyltransferase): gcvT (JL105_09325).
(3) Dihydrolipoylprotein => Lipoylprotein. Dihydrolipoylprotein + NAD+ <=> Lipoylprotein + NADH + H+ (R03815, EC 1.8.1.4). Catalysed by dihydrolipoyl dehydrogenase: lpdA (JL105_09305).
(4) From the substrate of step 2: Glycine + Tetrahydrofolate => Ammonia + 5,10-Methylenetetrahydrofolate. Glycine + Tetrahydrofolate + NAD+ <=> 5,10-Methylenetetrahydrofolate + Ammonia + CO2 + NADH + H+ (R01221, EC 1.4.1.27). Catalysed by glycine cleavage system P protein (glycine dehydrogenase) subunit 1: gcvPA; glycine cleavage system P protein (glycine dehydrogenase) subunit 2: gcvPB; dihydrolipoyl dehydrogenase: lpdA; glycine cleavage system T protein (aminomethyltransferase): gcvT; glycine cleavage system H protein: gcvH (JL105_09320).

Reaction sequence 2 (genes listed for only part of it)
(1) L-Aspartate => 4-Phospho-L-aspartate. ATP + L-Aspartate <=> ADP + 4-Phospho-L-aspartate (R00480, EC 2.7.2.4). Catalysed by aspartate kinase: JL105_00485, dapG (JL105_05160).
(2) 4-Phospho-L-aspartate => L-Aspartate 4-semialdehyde. L-Aspartate 4-semialdehyde + Orthophosphate + NADP+ <=> 4-Phospho-L-aspartate + NADPH + H+ (R02291, EC 1.2.1.11). Catalysed by aspartate-semialdehyde dehydrogenase: JL105_03220.
(3) L-Aspartate 4-semialdehyde <=> L-Homoserine. L-Homoserine + NAD+ <=> L-Aspartate 4-semialdehyde + NADH + H+ (R01773, EC 1.1.1.3). Catalysed by homoserine dehydrogenase: JL105_06550. Alternatively: L-Homoserine + NADP+ <=> L-Aspartate 4-semialdehyde + NADPH + H+ (R01775, EC 1.1.1.3). Catalysed by homoserine dehydrogenase: JL105_06550.
(4) L-Homoserine => O-Phospho-L-homoserine. Reaction R01771. No gene is listed for this step.
(5) O-Phospho-L-homoserine => L-Threonine. Reaction R01466. No gene is listed for this step.

Further reactions
- Glycine <=> L-Serine. 5,10-Methylenetetrahydrofolate + Glycine + H2O <=> Tetrahydrofolate + L-Serine (R00945, EC 2.1.2.1). Catalysed by glycine hydroxymethyltransferase: JL105_05835.
- L-Serine => Pyruvate. L-Serine <=> Pyruvate + Ammonia (R00220, EC 4.3.1.17). Catalysed by L-serine dehydratase: sdaAB (JL105_06250), sdaAA (JL105_06255).
- O-Phospho-L-serine => L-Serine. O-Phospho-L-serine + H2O <=> L-Serine + Orthophosphate (R00582, EC 3.1.3.3). Catalysed by phosphoserine phosphatase: JL105_04965.
- Glycine <=> L-2-Amino-3-oxobutanoic acid. Acetyl-CoA + Glycine <=> CoA + L-2-Amino-3-oxobutanoic acid (R00371, EC 2.3.1.29). Catalysed by glycine C-acetyltransferase: JL105_02635.
- D-Serine <=> Pyruvate. D-Serine <=> Pyruvate + Ammonia (R00221, EC 4.3.1.18). Catalysed by D-serine dehydratase: JL105_01200.
- L-Serine => L-Tryptophan. L-Serine + Indoleglycerol phosphate <=> L-Tryptophan + D-Glyceraldehyde 3-phosphate + H2O (R02722, EC 4.2.1.20). Catalysed by tryptophan synthase beta chain: trpB (JL105_03020).
- 2-Phospho-D-glycerate <=> 3-Phospho-D-glycerate (R01518, EC 5.4.2.12). Catalysed by 2,3-bisphosphoglycerate-independent phosphoglycerate mutase: JL105_02780.

Name of this pathway: Glycine, serine and threonine metabolism - Keratinibaculum paraultunense
KEGG pathway kpar00260
Class: Metabolism > Amino acid metabolism

Modules complete in this genome
- Glycine cleavage system (M00621)
